A KEGG organism pathway
Organism: Candidatus Nitrosopelagicus brevis (Prokaryotes > Archaea > Nitrososphaerota > Nitrosopelagicus)
The steps and any description are KEGG's general ones. This genome's genes are matched to them by orthology.

[Reaction sequence 1 (genes listed for only part of it)]
Step 1: Chorismate => 3-[(1-Carboxyvinyl)oxy]benzoate. Reaction R10666. No gene is listed for this step.
Step 2: 3-[(1-Carboxyvinyl)oxy]benzoate => 6-Amino-6-deoxyfutalosine. S-Adenosyl-L-methionine + 3-[(1-Carboxyvinyl)oxy]benzoate + H2O <=> 6-Amino-6-deoxyfutalosine + L-Methionine + HCO3- (R10667, EC 2.5.1.120). Catalysed by aminodeoxyfutalosine synthase: T478_0614.
Step 3: 6-Amino-6-deoxyfutalosine => Dehypoxanthine futalosine. Reaction R10668. No gene is listed for this step.
Step 4: Dehypoxanthine futalosine => Cyclic dehypoxanthine futalosine. Dehypoxanthine futalosine + S-Adenosyl-L-methionine <=> Cyclic dehypoxanthine futalosine + 5'-Deoxyadenosine + L-Methionine (R08588, EC 1.21.98.1). Catalysed by cyclic dehypoxanthinyl futalosine synthase: T478_0482.
Step 5: Cyclic dehypoxanthine futalosine => 1,4-Dihydroxy-6-naphthoate. Cyclic dehypoxanthine futalosine <=> 1,4-Dihydroxy-6-naphthoate + Glycerone (R08589, EC 4.1.99.29). Catalysed by 5,8-dihydroxy-2-naphthoate synthase: T478_0618.

[Further reactions]
- 2-Methoxy-6-all-trans-polyprenyl-1,4-benzoquinol => 5-Methoxy-2-methyl-3-(all-trans-polyprenyl)benzene-1,4-diol. S-Adenosyl-L-methionine + 2-Methoxy-6-all-trans-polyprenyl-1,4-benzoquinol <=> S-Adenosyl-L-homocysteine + 5-Methoxy-2-methyl-3-(all-trans-polyprenyl)benzene-1,4-diol (R09737, EC 2.1.1.201). Catalysed by demethylmenaquinone methyltransferase / 2-methoxy-6-polyprenyl-1,4-benzoquinol methylase: T478_1062.
- 1,4-Dihydroxy-2-naphthoate + all-trans-Polyprenyl diphosphate => Demethylmenaquinol. all-trans-Polyprenyl diphosphate + 1,4-Dihydroxy-2-naphthoate <=> Demethylmenaquinol + Diphosphate + CO2 (R10757, EC 2.5.1.74). Catalysed by 1,4-dihydroxy-2-naphthoate polyprenyltransferase: T478_0815.
- Demethylmenaquinol => Menaquinol. Demethylmenaquinol + S-Adenosyl-L-methionine <=> Menaquinol + S-Adenosyl-L-homocysteine (R09736, EC 2.1.1.163). Catalysed by demethylmenaquinone methyltransferase / 2-methoxy-6-polyprenyl-1,4-benzoquinol methylase: T478_1062.
- 4-Hydroxy-3-polyprenylbenzoate => 2-Polyprenylphenol. 2-Polyprenylphenol + CO2 <=> 4-Hydroxy-3-polyprenylbenzoate (R04985, EC 4.1.1.98). Catalysed by 4-hydroxy-3-polyprenylbenzoate decarboxylase: T478_0481; flavin prenyltransferase: bsdB (T478_0672).
- 2-Polyprenyl-6-methoxy-1,4-benzoquinone + S-Adenosyl-L-methionine <=> 2-Polyprenyl-3-methyl-6-methoxy-1,4-benzoquinone + S-Adenosyl-L-homocysteine (R08774). Catalysed by demethylmenaquinone methyltransferase / 2-methoxy-6-polyprenyl-1,4-benzoquinol methylase: T478_1062.

Name of this pathway: Ubiquinone and other terpenoid-quinone biosynthesis - Candidatus Nitrosopelagicus brevis
KEGG pathway nbv00130
Class: Metabolism > Metabolism of cofactors and vitamins
